Organism: Morus notabilis
Source: PlantRegMap
Method: promoter motif matches that lie in conserved elements or pass the FunTFBS conservation filter

Targets with a functional binding site (FunTFBS) (7):
L484_001527, L484_007008, L484_009382, L484_014391, L484_020200, L484_022776, L484_024365

Targets with a motif in a conserved element (12):
L484_001082, L484_009086, L484_010146, L484_013158, L484_013274, L484_015758, L484_018563, L484_023214, L484_023488, L484_024406, L484_025280, L484_025624

Regulon: L484_022570 targets
